MapMan bin: DNA damage response > base excision repair (BER)
Species: Acer truncatum
Database: MapMan bin assignment (PLAZA 5.0)
Identifier: 14.5
Parent bin: DNA damage response
Child terms with annotated genes: DNA damage response > base excision repair (BER) > formamidopyrimidine-DNA glycosylase (FPG1) (1); DNA damage response > base excision repair (BER) > apurinic/apyrimidinic (AP) endonuclease activities (4); DNA damage response > base excision repair (BER) > bifunctional glycosylase-lyase and endonuclease (NTH) (2); DNA damage response > base excision repair (BER) > oxoguanine DNA glycosylase (OGG1) (1); DNA damage response > base excision repair (BER) > methyladenine-DNA glycosylase (MAG) (1); DNA damage response > base excision repair (BER) > bifunctional DNA glycosylase/lyase (ROS1) (1); DNA damage response > base excision repair (BER) > DNA ligase (LIG1) (1); DNA damage response > base excision repair (BER) > DNA phosphatase (ZDP) (1); DNA damage response > base excision repair (BER) > DNA repair protein (XRCC1) (1); DNA damage response > base excision repair (BER) > flap structure-specific endonuclease (FEN1) (2); DNA damage response > base excision repair (BER) > uracil repair DNA glycosylase (UNG) (2)

DNA damage response > base excision repair (BER) > formamidopyrimidine-DNA glycosylase (FPG1) (1):
- Atru.chr1.2881

DNA damage response > base excision repair (BER) > apurinic/apyrimidinic (AP) endonuclease activities (4):
- Atru.chr9.992
- Atru.chr9.1050
- Atru.chr3.804
- Atru.chr1.1154_Atru.chr1.1155

DNA damage response > base excision repair (BER) > bifunctional glycosylase-lyase and endonuclease (NTH) (2):
- Atru.chr3.1531
- Atru.chr3.1534

DNA damage response > base excision repair (BER) > oxoguanine DNA glycosylase (OGG1) (1):
Atru.chr13.1527

DNA damage response > base excision repair (BER) > methyladenine-DNA glycosylase (MAG) (1):
Atru.chr8.1149

DNA damage response > base excision repair (BER) > bifunctional DNA glycosylase/lyase (ROS1) (1):
Atru.chr8.1639

DNA damage response > base excision repair (BER) > DNA ligase (LIG1) (1):
- Atru.chr3.3525

DNA damage response > base excision repair (BER) > DNA phosphatase (ZDP) (1):
- Atru.chr2.2132

DNA damage response > base excision repair (BER) > DNA repair protein (XRCC1) (1):
Atru.chr1.3224

DNA damage response > base excision repair (BER) > flap structure-specific endonuclease (FEN1) (2):
Atru.chr9.43, Atru.chr12.1514

DNA damage response > base excision repair (BER) > uracil repair DNA glycosylase (UNG) (2):
Atru.chr11.1191 Atru.chr11.1197
